L-homocysteine biosynthesis in Coleophoma crateriformis

Class: Amino-acid biosynthesis. Proteins placed by automatic annotation (unreviewed entries).

Sub-pathway: L-homocysteine from S-adenosyl-L-homocysteine
Step 1 of 1: adenosylhomocysteinase (EC 3.13.2.1). Genes: BP5796_07961 (A0A3D8RCZ8)
  S-adenosyl-L-homocysteine + H2O = L-homocysteine + adenosine [RHEA:21708]
